# Vitamin digestion and absorption - Caenorhabditis briggsae (nematode)
KEGG pathway cbr04977
Organism: Caenorhabditis briggsae (nematode) (Eukaryotes > Animals > other Ecdysozoa > Nematodes)
Projected from a reference pathway through KEGG orthologs, so not all of it need apply to this organism.
Class: Organismal Systems > Digestive system

Vitamins are a diverse and chemically unrelated group of organic substances that share a common feature of being essential for normal health and well-being. They catalyze numerous biochemical reactions. Because humans and other mammals cannot synthesize these compounds (except for some synthesis of niacin), they must obtain them from exogenous sources via intestinal absorption. Vitamins are classified based on their solubility in water or fat. Most of the water-soluble vitamins are transported across the small intestinal membrane by carrier-mediated mechanisms, but vitamin B12, cobalamin, is transported by a receptor-mediated mechanism. Intestinal absorption of fat-soluble vitamins requires all of the processes needed for fat absorption. After digestion, these vitamins and the products of pancreatic hydrolysis of triglycerides (TG) are emulsified by bile salts to form mixed micelles which are taken up by intestinal enterocytes and incorporated into chylomicrons (CM). CM are then secreted into the lymphatic system, and finally moves into the plasma.

[Interactions and regulation (reference wiring, genes placed by orthology)]
* Cyanocobalamin/Methylcobalamin/Cobamide coenzyme binds CBG_08530 [CUBN].
* Cyanocobalamin/Methylcobalamin/Cobamide coenzyme binds CBG_28142 [MMACHC].

[Genes]
* CBG_08530: Protein CBG08530 [K14616]
* Cbr-pmp-3 (CBG_04568): Protein CBR-PMP-3 [K05678; EC 7.6.2.8]
* Cbr-pmp-5 (CBG_18988): Protein CBR-PMP-5 [K05678; EC 7.6.2.8]
* CBG_28142: Protein CBG28142 [K14618; EC 1.16.1.6, 2.5.1.151]
* Cbr-mrp-1 (CBG_08145): Protein CBR-MRP-1 [K05665; EC 7.6.2.3]
* Cbr-mrp-2 (CBG_08146): Protein CBR-MRP-2 [K05665; EC 7.6.2.3]
* Cbr-cft-1 (CBG_09374): Protein CBR-CFT-1 [K05665; EC 7.6.2.3]
* Cbr-folt-2 (CBG_01160): Protein CBR-FOLT-2 [K14610]
* CBG_17027: Protein CBG17027 [K14610]
* Cbr-folt-1 (CBG_23116): Protein CBR-FOLT-1 [K14610]
* CBG_24581: Protein CBG24581 [K14620]
* CBG_24582: Protein CBG24582 [K14620]

[Compounds on the reference map, across all species]
NAD+; CoA; FAD; Pyridoxal phosphate; FMN; Thiamin diphosphate; Ascorbate; H+; Biotin; Nicotinamide; Fatty acid; Cholesterol; Cobamide coenzyme; Pyridoxal; Riboflavin; Retinal; Thiamine; Triacylglycerol; Retinol; Folate; Pyridoxamine; Pyridoxamine phosphate; 1-Acyl-sn-glycerol 3-phosphate; Menaquinone; Pantothenate; Sodium cation; Bile salt; 1-Acylglycerol; Phylloquinone; Retinyl ester; beta-Carotene; 2-Acylglycerol; alpha-Tocopherol; Cholesterol ester; Cyanocobalamin; Menadione; Vitamin D3; Biocytin; Methylcobalamin; Hydroxocobalamin; dl-alpha-Tocopherol nicotinate; alpha-Tocopherol acetate

[Related pathways]
* Lysosome biogenesis; Endocytosis; Cobalamin transport and metabolism
